Reactions with no subsystem in Corynebacterium provencense DSM 101074
Subsystem of AGORA2 Corynebacterium provencense DSM 101074, a genome-scale metabolic model of Corynebacterium provencense DSM 101074, version 2.01. It holds 17 reactions and 25 genes.

1. ATP synthase (four protons for one ATP) (ATPS4r), EC 3.6.3.14
   ADP [cytosol] + 4 H+ [extracellular space] + phosphate [cytosol] <-> ATP [cytosol] + H2O [cytosol] + 3 H+ [cytosol]
   Genes: (BN3906_RS01235 and BN3906_RS01245 and BN3906_RS01240 and BN3906_RS01270 and BN3906_RS01230 and BN3906_RS01250) or BN3906_RS01255 or BN3906_RS01265 or BN3906_RS01260

2. cytochrome-c oxidase (2 protons) (CYO1b), EC 1.9.3.1
   2 Ferrocytochrome C + 2 H+ + 0.5 O2 -> 2 Ferricytochrome c + H2O  (cytosol)
   Genes: BN3906_RS12625 or (BN3906_RS09975 or BN3906_RS05900) or BN3906_RS12610

3. FMNH2-dependent monooxygenase (FDMO), EC 1.14.14.5
   Reduced FMN + Isethionic acid + O2 -> FMN + glycolaldehyde + H2O + H+ + Sulfite  (cytosol)
   Genes: BN3906_RS08750 or BN3906_RS07350 or BN3906_RS09045

4. bio1
   0.0071953 10-Formyltetrahydrofolate + 0.0071953 2-Demethylmenaquinone 8 + 0.0071953 5-Methyltetrahydrofolate + 0.0071953 acyl carrier protein + 0.0030956 Peptidoglycan polymer (n subunits) + 0.0071953 Adenosylcobalamin + 0.26756 L-alanine + 0.0071953 S-Adenosyl-L-methionine + 0.1934 L-arginine + 0.14833 L-asparagine + 0.14833 L-aspartate + 41.2914 ATP + 0.0071953 Biotin + 0.0071953 calcium(2+) + 0.0071953 Chloride + 0.025117 cardiolipin (tetraoctadecanoyl, n-C18:0) + 0.0071953 CoA + 0.0071953 Co2+ + 0.026124 CTP + 0.0071953 Cu2+ + 0.056954 L-cysteine + 0.0088935 dATP + 0.017975 dCTP + 0.017975 dGTP + DNA replication + 0.0088935 dTTP + 0.0071953 FAD + 0.0071953 Fe2+ + 0.0071953 Fe3+ + 0.0071953 FMN + 0.261 L-glutamine + 0.261 L-glutamate + 0.40933 Glycine + 0.0030956 glycerol teichoic acid (n=45), linked, unsubstituted + 0.0030956 glycerol teichoic acid (n=45), linked, D-ala substituted + 0.0030956 glycerol teichoic acid (n=45), linked, glucose substituted + 0.0071953 Reduced glutathione + 0.042403 GTP + 41.257 H+ + 0.081948 L-histidine + 0.27043 L-isoleucine + 0.0071953 potassium + 0.34746 L-leucine + 0.3237 L-lysine + 0.1135 L-methionine + 0.0071953 magnesium + 0.0071953 Mn2+ + 0.0071953 Menaquinone 8 + 0.0071953 NAD+ + 0.0071953 NADP+ + 0.025117 phosphatidylethanolamine (dioctadecanoyl, n-C18:0) + 0.025117 Phosphatidylglycerol (dioctadecanoyl, n-C18:0) + 0.17619 L-phenylalanine + 0.0071953 Protoheme + 0.16103 L-proline + Protein biosynthesis + 0.0071953 Putrescine + 0.0071953 Pyridoxal 5-phosphate + 0.0071953 Ubiquinone-8 + 0.0071953 Riboflavin + RNA transcription + 0.21675 L-serine + 0.0071953 Siroheme + 0.0071953 sulfate + 0.0071953 Spermidine + 0.0030956 Stearoyllipoteichoic acid (n=24), linked, unsubstituted + 0.0030956 Stearoyllipoteichoic acid (n=24), linked, N-acetyl-D-glucosamine + 0.0030956 Stearoyllipoteichoic acid (n=24), linked, D-alanine substituted + 0.0030956 Stearoyllipoteichoic acid (n=24), linked, glucose substituted + 0.0030956 minor teichoic acid (acetylgalactosamine glucose phosphate, n=30) + 0.0071953 5,6,7,8-Tetrahydrofolate + 0.0071953 Thiamine diphosphate + 0.18684 L-threonine + 0.054496 L-tryptophan + 0.11104 L-tyrosine + 0.0071953 UDP-N-acetyl-alpha-D-glucosamine(2-) + 0.0030956 Undecaprenyl diphosphate + 0.001806 UDP-D-glucuronate + 0.028225 UTP + 0.30772 L-valine + 0.0071953 Zinc -> 0.012382 Peptidoglycan polymer (n-1 subunits) + 41.257 ADP + 0.0071953 apoprotein + Produced biomass + 0.0071953 Cobinamide + 0.0071953 5,6-Dimethylbenzimidazole + 45.354 H2O + 41.2498 phosphate + 0.18488 Diphosphate  (cytosol)

5. FMNH2-dependent monooxygenase (methanesulfonate) (FDMO2), EC 1.14.14.34, 1.14.14.5, 1.14.14.
   Reduced FMN + methanesulfonate + O2 -> formaldehyde + FMN + H2O + H+ + Sulfite  (cytosol)
   Genes: BN3906_RS07350 or BN3906_RS08750 or BN3906_RS09045

6. FMNH2-dependent monooxygenase (ethanesulfonate) (FDMO3)
   ethanesulfonate + Reduced FMN + O2 -> Acetaldehyde + FMN + H2O + H+ + Sulfite  (cytosol)
   Genes: BN3906_RS07350 or BN3906_RS08750 or BN3906_RS09045

7. FMNH2-dependent monooxygenase (butanesulfonate) (FDMO4), EC 1.14.14.5
   butanesulfonate + Reduced FMN + O2 -> Butanal + FMN + H2O + H+ + Sulfite  (cytosol)
   Genes: BN3906_RS08750 or BN3906_RS07350 or BN3906_RS09045

8. FMNH2-dependent monooxygenase (sulfoacetate) (FDMO6)
   Reduced FMN + O2 + sulfoacetate -> FMN + glyoxylate + H2O + H+ + Sulfite  (cytosol)
   Genes: BN3906_RS08750 or BN3906_RS07350 or BN3906_RS09045

9. ferredoxin oxidoreductase (FRDOr), EC 1.18.1.2
   Reduced ferredoxin + NADP+ <-> Oxidized ferredoxin + H+ + NADPH  (cytosol)
   Genes: BN3906_RS07685

10. hydrogenase (ubiquinone-8: 2 protons) (HYD1), EC 1.12.99.6
   Hydrogen [cytosol] + 2 H+ [cytosol] + Ubiquinone-8 [cytosol] -> 2 H+ [extracellular space] + Ubiquinol-8 [cytosol]
   Genes: BN3906_RS05935

11. NADH dehydrogenase (ubiquinone-8 ) (NADH5), EC 1.6.5.3
   H+ + NADH + Ubiquinone-8 -> NAD+ + Ubiquinol-8  (cytosol)
   Genes: BN3906_RS09365 or BN3906_RS05275 or (BN3906_RS07545 or BN3906_RS09415)

12. NADH dehydrogenase (demethylmenaquinone-8 & 0 protons) (NADH9), EC 1.6.5.3
   2-Demethylmenaquinone 8 + H+ + NADH -> 2-Demethylmenaquinol 8 + NAD+  (cytosol)
   Genes: BN3906_RS09365

13. Nitrate reductase (Ubiquinol-8) (NO3R1), EC 1.7.99.4
   2 H+ [cytosol] + Nitrate [cytosol] + Ubiquinol-8 [cytosol] -> H2O [cytosol] + 2 H+ [extracellular space] + Nitrite [cytosol] + Ubiquinone-8 [cytosol]
   Genes: BN3906_RS03720

14. nitrite Reductase (NADH) (NTRIR2x), EC 1.7.1.15
   5 H+ + 3 NADH + Nitrite -> 2 H2O + 3 NAD+ + Ammonium  (cytosol)
   Genes: BN3906_RS03725 and BN3906_RS03730 and BN3906_RS03720

15. Nitrite reductase (NADP) (NTRIR2y), EC 1.7.1.4
   5 H+ + 3 NADPH + Nitrite -> 2 H2O + 3 NADP+ + Ammonium  (cytosol)
   Genes: BN3906_RS03725 or BN3906_RS03730

16. NADH dehydrogenase (menaquinone-8 & 0 protons) (NADH10), EC 1.6.5.3
   H+ + Menaquinone 8 + NADH -> Menaquinol 8 + NAD+  (cytosol)
   Genes: BN3906_RS09365

17. Nitrate reductase (Menaquinol-8) (NO3R2), EC 1.7.99.4
   2 H+ [cytosol] + Menaquinol 8 [cytosol] + Nitrate [cytosol] -> H2O [cytosol] + 2 H+ [extracellular space] + Menaquinone 8 [cytosol] + Nitrite [cytosol]
   Genes: BN3906_RS03725 or BN3906_RS03720